Set: KEGG_WD_REPEAT-CONTAINING_PROTEIN_23
Species: Populus trichocarpa
Database: PlantGSEA
Description: WD repeat-containing protein 23

Genes (1):
- Potri.014G136000
